Cell division > cytokinesis > preprophase microtubule organization > microtubule-associated protein (MOR1)
Solanum lycopersicum, MapMan bin assignment (MapMan store resource 539)

Identifier: 13.4.1.1
Parent bin: Cell division > cytokinesis > preprophase microtubule organization

Genes assigned to this bin (1):
- LOC101263666 (protein MOR1)
